One subsystem of EMBL GEMs Formivibrio citricus DSM 6150, a genome-scale metabolic model of Formivibrio citricus DSM 6150: 3 reactions and 2 genes.
The model file names no subsystems; reactions are grouped by the subsystem or pathway that their identifiers have in BiGG, VMH, KEGG or MetaCyc, so a group may be only a fragment of its pathway.

1. Decaprenyl synthase, EC 2.5.1.91
   Farnesyl diphosphate + 7 Isopentenyl diphosphate → 7 Diphosphate + All trans Decaprenyl diphosphate  (cytosol)
   Genes: WP_091192245.1

2. Undecaprenyl-diphosphate synthase
   Isopentenyl diphosphate + All trans Decaprenyl diphosphate → Diphosphate + Undecaprenyl diphosphate  (cytosol)
   Genes: WP_091192245.1

3. 2C-methyl-D-erythritol 2,4 cyclodiphosphate dehydratase
   2-C-methyl-D-erythritol 2,4-cyclodiphosphate + H+ → 1-hydroxy-2-methyl-2-(E)-butenyl 4-diphosphate + H2O  (cytosol)
   Genes: WP_091192020.1

Genes: WP_091192245.1, WP_091192020.1

Subsystem: Polyprenyl Metabolism